MapMan bin: Vesicle trafficking > ER export trafficking > vesicle tethering > TRAPP-I tethering complex > component TRAPPC3/BET3
Species: Triticum aestivum
Database: MapMan bin assignment (PLAZA 5.0)
Identifier: 22.1.3.1.3
Parent bin: Vesicle trafficking > ER export trafficking > vesicle tethering > TRAPP-I tethering complex

Genes assigned to this bin (3):
- LOC123048893 (trafficking protein particle complex subunit 3-like)
- LOC123051889 (trafficking protein particle complex subunit 3)
- LOC123187772 (trafficking protein particle complex subunit 3)
